AGORA2 Prevotellaceae bacterium Marseille P2826: Lipopolysaccharide biosynthesis
Organism: Prevotellaceae bacterium Marseille P2826
30 reactions and 12 genes.
Reactions are grouped by the subsystem they have in other AGORA2 strains.

1. 3-deoxy-D-manno-octulosonic-acid 8-phosphate synthease, reversible (KDOPSr), EC 2.5.1.55
   D-Arabinose 5-phosphate + H2O + Phosphoenolpyruvate ⇌ 3-Deoxy-D-manno-octulosonate 8-phosphate + phosphate  (cytoplasm)
   Genes: BQ2633_RS01820

2. 3-deoxy-manno-octulosonate-8-phosphatase (KDOPP), EC 3.1.3.45
   H2O + 3-Deoxy-D-manno-octulosonate 8-phosphate → 3-Deoxy-D-manno-2-octulosonate + phosphate  (cytoplasm)
   Genes: BQ2633_RS01185

3. 3-deoxy-manno-octulosonate cytidylyltransferase (KDOCT2), EC 2.7.7.38
   CTP + 3-Deoxy-D-manno-2-octulosonate → CMP-3-deoxy-D-manno-octulosonate + Diphosphate  (cytoplasm)
   Genes: BQ2633_RS00695

4. 3-deoxy-D-manno-octulosonic acid transferase (CDOSKT), EC 2.4.99.13
   CMP-3-deoxy-D-manno-octulosonate + KDO-lipid IV(A) ⇌ CMP + H+ + KDO(2)-lipid IV(A)  (cytoplasm)
   Genes: BQ2633_RS06545

5. Endotoxin Synthesis (lauroyl transferase) (EDTXS1), EC 2.3.1.-
   Dodecanoyl-ACP (n-C12:0ACP) + KDO(2)-lipid IV(A) → acyl carrier protein + KDO(2)-lipid IV(A) with laurate  (cytoplasm)
   Genes: BQ2633_RS05160

6. Endotoxin Synthesis (myristoyl transferase) (EDTXS2), EC 2.3.1.-
   KDO(2)-lipid IV(A) with laurate + Myristoyl-ACP (n-C14:0ACP) → acyl carrier protein + KDO(2)-lipid (A)  (cytoplasm)

7. heptosyltransferase I (LPS core synthesis) (HEPT1), EC 2.4.1.-
   ADP-L-glycero-D-manno-heptose + KDO(2)-lipid (A) → ADP + H+ + heptosyl-kdo2-lipidA  (cytoplasm)

8. heptosyltransferase II (LPS core synthesis) (HEPT2), EC 2.4.1.-
   ADP-L-glycero-D-manno-heptose + heptosyl-kdo2-lipidA → ADP + H+ + heptosyl-heptosyl-kdo2-lipidA  (cytoplasm)

9. LPS heptose kinase I (LPS core synthesis) (HEPK1), EC 2.7.1.166
   ATP + heptosyl-heptosyl-kdo2-lipidA → ADP + H+ + phospho-heptosyl-heptosyl-kdo2-lipidA  (cytoplasm)

10. heptosyltransferase III (LPS core synthesis) (HEPT3), EC 2.4.1.-
   ADP-L-glycero-D-manno-heptose + phospho-heptosyl-heptosyl-kdo2-lipidA → ADP + H+ + heptosyl-phospho-heptosyl-heptosyl-kdo2-lipidA  (cytoplasm)

11. LPS heptose kinase II (LPS core synthesis) (HEPK2), EC 2.7.1.167
   ATP + heptosyl-phospho-heptosyl-heptosyl-kdo2-lipidA → ADP + H+ + phospho-heptosyl-phospho-heptosyl-heptosyl-kdo2-lipidA  (cytoplasm)

12. 3-deoxy-D-manno-octulosonic acid transferase III (LPS core biosynthesis) (MOAT3C), EC 2.4.99.12
   CMP-3-deoxy-D-manno-octulosonate + phospho-heptosyl-phospho-heptosyl-heptosyl-kdo2-lipidA → CMP + H+ + kdo-phospho-heptosyl-phospho-heptosyl-heptosyl-kdo2-lipidA  (cytoplasm)

13. rhamnosyltransferase I (LPS core biosynthesis) (RHAT1), EC 2.4.1.-
   dTDP-L-rhamnose + kdo-phospho-heptosyl-phospho-heptosyl-heptosyl-kdo2-lipidA → dTDP + H+ + inner core oligosaccharide lipid A (E coli)  (cytoplasm)

14. glucosyltransferase I (LPS core synthesis) (GLCTR1), EC 2.4.1.-
   inner core oligosaccharide lipid A (E coli) + UDPglucose → glucosyl-inner core oligosaccharide lipid A + H+ + UDP  (cytoplasm)

15. galactosyltransferase I (LPS core synthesis) (GALT1), EC 2.4.1.-
   glucosyl-inner core oligosaccharide lipid A + UDPglucose → galactosyl-glucosyl-inner core oligosaccharide lipid A + H+ + UDP  (cytoplasm)

16. glucosyltransferase II (LPS core synthesis) (GLCTR2), EC 2.4.1.-
   galactosyl-glucosyl-inner core oligosaccharide lipid A + UDPglucose → glucosyl-galactosyl-glucosyl-inner core oligosaccharide lipid A + H+ + UDP  (cytoplasm)

17. glucosyltransferase III (LPS core synthesis) (GLCTR3), EC 2.4.1.-
   glucosyl-galactosyl-glucosyl-inner core oligosaccharide lipid A + UDPglucose → glucosyl-glucosyl-galactosyl-glucosyl-inner core oligosaccharide lipid A + H+ + UDP  (cytoplasm)

18. heptosyltransferase IV (LPS core synthesis) (HEPT4), EC 2.4.1.56
   ADP-L-glycero-D-manno-heptose + glucosyl-glucosyl-galactosyl-glucosyl-inner core oligosaccharide lipid A → ADP + core oligosaccharide lipid A + H+  (cytoplasm)

19. 3-deoxy-D-manno-octulosonic acid transferase (MOAT), EC 2.4.99.12
   CMP-3-deoxy-D-manno-octulosonate + 2,3,23-Tetrakis(beta-hydroxymyristoyl)-D-glucosaminyl-1,6-beta-D-glucosamine 1,4-bisphosphate → CMP + H+ + KDO-lipid IV(A)  (cytoplasm)
   Genes: BQ2633_RS06545

20. sedoheptulose 7-phosphate isomerase (reversible) (S7PIr), EC 5.3.1.-
   Sedoheptulose 7-phosphate ⇌ D-Glycero-D-manno-heptose 7-phosphate  (cytoplasm)

21. D-glycero-D-manno-heptose 7-phosphate kinase (GMHEPK), EC 2.7.1.167, 2.7.7.70
   ATP + D-Glycero-D-manno-heptose 7-phosphate → ADP + D-Glycero-D-manno-heptose 1,7-bisphosphate + H+  (cytoplasm)

22. D-glycero-D-manno-heptose 1,7-bisphosphate phosphatase (GMHEPPA), EC 3.1.3.82, 3.1.3.83
   D-Glycero-D-manno-heptose 1,7-bisphosphate + H2O → D-Glycero-D-manno-heptose 1-phosphate + phosphate  (cytoplasm)

23. D-glycero-D-manno-hepose 1-phosphate adenyltransferase (GMHEPAT), EC 2.7.1.167, 2.7.7.70
   ATP + D-Glycero-D-manno-heptose 1-phosphate + H+ → ADP-D-glycero-D-manno-heptose + Diphosphate  (cytoplasm)

24. ADP-D-glycero-D-manno-heptose epimerase (AGMHE), EC 5.1.3.20
   ADP-D-glycero-D-manno-heptose → ADP-L-glycero-D-manno-heptose  (cytoplasm)

25. dTDP-4-dehydrorhamnose reductase, reversible (TDPDRRr), EC 1.1.1.133
   dTDP-4-dehydro-6-deoxy-L-mannose(2-) + H+ + NADPH ⇌ dTDP-L-rhamnose + NADP+  (cytoplasm)
   Genes: BQ2633_RS01695 or BQ2633_RS08615

26. UDP-3-O-acetylglucosamine deacetylase (UHGADA), EC 3.5.1.108
   H2O + UDP-3-O-(3-hydroxytetradecanoyl)-N-acetylglucosamine → Acetate + UDP-3-O-(3-hydroxytetradecanoyl)-D-glucosamine  (cytoplasm)
   Genes: BQ2633_RS03245

27. UDP-3-O-(3-hydroxymyristoyl)glucosamine acyltransferase (U23GAAT), EC 2.3.1.191
   (R)-3-Hydroxytetradecanoyl-[acyl-carrier protein] + UDP-3-O-(3-hydroxytetradecanoyl)-D-glucosamine → acyl carrier protein + H+ + UDP-2,3-bis(3-hydroxytetradecanoyl)glucosamine  (cytoplasm)
   Genes: BQ2633_RS03250

28. Lipid A disaccaride synthase (LPADSS), EC 2.4.1.182
   2,3-Bis(3-hydroxytetradecanoyl)-beta-D-glucosaminyl 1-phosphate + UDP-2,3-bis(3-hydroxytetradecanoyl)glucosamine → H+ + Lipid A Disaccharide + UDP  (cytoplasm)
   Genes: BQ2633_RS10190

29. Tetraacyldisaccharide 4kinase (TDSK), EC 2.7.1.130
   ATP + Lipid A Disaccharide → ADP + H+ + 2,3,23-Tetrakis(beta-hydroxymyristoyl)-D-glucosaminyl-1,6-beta-D-glucosamine 1,4-bisphosphate  (cytoplasm)
   Genes: BQ2633_RS00475

30. UDP-sugar hydrolase (USHD), EC 3.6.1.45
   H2O + UDP-2,3-bis(3-hydroxytetradecanoyl)glucosamine → 2 H+ + 2,3-Bis(3-hydroxytetradecanoyl)-beta-D-glucosaminyl 1-phosphate + UMP  (cytoplasm)
   Genes: BQ2633_RS10920

Genes: BQ2633_RS06545, BQ2633_RS05160, BQ2633_RS00695, BQ2633_RS01185, BQ2633_RS01820, BQ2633_RS10190, BQ2633_RS01695, BQ2633_RS08615, BQ2633_RS00475, BQ2633_RS03250, BQ2633_RS03245, BQ2633_RS10920